# Pantothenate and CoA biosynthesis - Sphingopyxis fribergensis
KEGG pathway sphk00770
Organism: Sphingopyxis fribergensis (Prokaryotes > Bacteria > Alphaproteobacteria > Sphingopyxis)
The steps and any description are KEGG's general ones. This genome's genes are matched to them by orthology.
Class: Metabolism > Metabolism of cofactors and vitamins

Coenzyme A biosynthesis, pantothenate => CoA (module M00120, complete in this genome)
(1) Pantothenate => D-4'-Phosphopantothenate. ATP + Pantothenate <=> ADP + D-4'-Phosphopantothenate (R03018, EC 2.7.1.33). Catalysed by type III pantothenate kinase: coaX (SKP52_08555).
(2) D-4'-Phosphopantothenate => (R)-4'-Phosphopantothenoyl-L-cysteine. CTP + D-4'-Phosphopantothenate + L-Cysteine <=> CMP + Diphosphate + (R)-4'-Phosphopantothenoyl-L-cysteine (R04231, EC 6.3.2.5). Catalysed by phosphopantothenoylcysteine decarboxylase / phosphopantothenate---cysteine ligase: SKP52_23670.
(3) (R)-4'-Phosphopantothenoyl-L-cysteine => Pantetheine 4'-phosphate. (R)-4'-Phosphopantothenoyl-L-cysteine <=> Pantetheine 4'-phosphate + CO2 (R03269, EC 4.1.1.36). Catalysed by phosphopantothenoylcysteine decarboxylase / phosphopantothenate---cysteine ligase: SKP52_23670.
(4) Pantetheine 4'-phosphate <=> Dephospho-CoA. ATP + Pantetheine 4'-phosphate <=> Diphosphate + Dephospho-CoA (R03035, EC 2.7.7.3). Catalysed by pantetheine-phosphate adenylyltransferase: coaD (SKP52_03555).
(5) Dephospho-CoA => CoA. ATP + Dephospho-CoA <=> ADP + CoA (R00130, EC 2.7.1.24). Catalysed by dephospho-CoA kinase: coaE (SKP52_20810).

Pantothenate biosynthesis, valine/L-aspartate => pantothenate (module M00119, partly present)
(1) L-Valine <=> 3-Methyl-2-oxobutanoic acid. L-Valine + 2-Oxoglutarate <=> 3-Methyl-2-oxobutanoic acid + L-Glutamate (R01214, EC 2.6.1.42). Catalysed by branched-chain amino acid aminotransferase: ilvE (SKP52_03830).
(2) 3-Methyl-2-oxobutanoic acid => 2-Dehydropantoate. 5,10-Methylenetetrahydrofolate + 3-Methyl-2-oxobutanoic acid + H2O <=> Tetrahydrofolate + 2-Dehydropantoate (R01226, EC 2.1.2.11). Catalysed by 3-methyl-2-oxobutanoate hydroxymethyltransferase: panB (SKP52_03485).
(3) 2-Dehydropantoate <=> (R)-Pantoate. Reaction R02472. No gene is listed for this step.
(4) New starting compound: L-Aspartate => beta-Alanine. Reaction R00489. No gene is listed for this step.
(5) (R)-Pantoate + beta-Alanine => Pantothenate. ATP + (R)-Pantoate + beta-Alanine <=> AMP + Diphosphate + Pantothenate (R02473, EC 6.3.2.1). Catalysed by pantoate--beta-alanine ligase: panC (SKP52_21165).

Further reactions
- 3-Aminopropanal => beta-Alanine. 3-Aminopropanal + NAD+ + H2O <=> beta-Alanine + NADH + H+ (R00904, EC 1.2.1.3). Catalysed by aldehyde dehydrogenase (NAD+): alkH (SKP52_24520), sapD (SKP52_17925).
- Pantetheine 4'-phosphate <=> Dephospho-CoA. Dephospho-CoA + H2O <=> Pantetheine 4'-phosphate + AMP (R03036, EC 3.6.1.9). Catalysed by nucleoside triphosphate diphosphatase: mazG (SKP52_08715).
- CoA + Apo-[acyl-carrier protein] => Acyl-carrier protein + Adenosine 3',5'-bisphosphate. CoA + Apo-[acyl-carrier protein] <=> Adenosine 3',5'-bisphosphate + Acyl-carrier protein (R01625, EC 2.7.8.7). Catalysed by holo-[acyl-carrier protein] synthase: acpS (SKP52_06690).
- Pyruvate => (S)-2-Acetolactate. (S)-2-Acetolactate + CO2 <=> 2 Pyruvate (R00226, EC 2.2.1.6). Catalysed by acetolactate synthase I/II/III large subunit: ilvI (SKP52_12115), SKP52_04875; acetolactate synthase I/III small subunit: ilvH (SKP52_12120).
- (S)-2-Acetolactate => (R)-2,3-Dihydroxy-3-methylbutanoate. (R)-2,3-Dihydroxy-3-methylbutanoate + NADP+ <=> (S)-2-Acetolactate + NADPH + H+ (R04439, EC 1.1.1.86). Catalysed by ketol-acid reductoisomerase: ilvC (SKP52_12125).
- (R)-2,3-Dihydroxy-3-methylbutanoate => 3-Methyl-2-oxobutanoic acid. (R)-2,3-Dihydroxy-3-methylbutanoate <=> 3-Methyl-2-oxobutanoic acid + H2O (R04441, EC 4.2.1.9). Catalysed by dihydroxy-acid dehydratase: ilvD (SKP52_09130).
- Pantetheine => Pantetheine 4'-phosphate. ATP + Pantetheine <=> ADP + Pantetheine 4'-phosphate (R02971, EC 2.7.1.33). Catalysed by type III pantothenate kinase: coaX.
- N-((R)-Pantothenoyl)-L-cysteine => (R)-4'-Phosphopantothenoyl-L-cysteine. ATP + N-((R)-Pantothenoyl)-L-cysteine <=> ADP + (R)-4'-Phosphopantothenoyl-L-cysteine (R04391, EC 2.7.1.33). Catalysed by type III pantothenate kinase: coaX.

Modules complete in this genome
- Valine/isoleucine biosynthesis, pyruvate => valine / 2-oxobutanoate => isoleucine (M00019)
- Coenzyme A biosynthesis, pantothenate => CoA (M00120)
